Pathway: Amino sugar and nucleotide sugar metabolism - Rhodopseudomonas palustris BisB18
KEGG pathway rpc00520
Organism: Rhodopseudomonas palustris BisB18 (Prokaryotes > Bacteria > Alphaproteobacteria > Rhodopseudomonas)
Genes are placed on KEGG's reference pathway by orthology. The organism may not use every step.
Class: Metabolism > Glycan biosynthesis and metabolism

## UDP-MurNAc biosynthesis, Fru-6P => UDP-MurNAc (module M00995, complete in this genome)
Step 1: D-Fructose 6-phosphate => D-Glucosamine 6-phosphate. L-Glutamine + D-Fructose 6-phosphate <=> L-Glutamate + D-Glucosamine 6-phosphate (R00768, EC 2.6.1.16). Catalysed by glutamine---fructose-6-phosphate transaminase (isomerizing): RPC_2606.
Step 2: D-Glucosamine 6-phosphate <=> alpha-D-Glucosamine 1-phosphate. alpha-D-Glucosamine 1-phosphate <=> D-Glucosamine 6-phosphate (R02060, EC 5.4.2.10). Catalysed by phosphoglucosamine mutase: RPC_4113.
Step 3: alpha-D-Glucosamine 1-phosphate => N-Acetyl-alpha-D-glucosamine 1-phosphate. Acetyl-CoA + alpha-D-Glucosamine 1-phosphate <=> CoA + N-Acetyl-alpha-D-glucosamine 1-phosphate (R05332, EC 2.3.1.157). Catalysed by bifunctional UDP-N-acetylglucosamine pyrophosphorylase / glucosamine-1-phosphate N-acetyltransferase: RPC_2605.
Step 4: N-Acetyl-alpha-D-glucosamine 1-phosphate => UDP-N-acetyl-alpha-D-glucosamine. UTP + N-Acetyl-alpha-D-glucosamine 1-phosphate <=> Diphosphate + UDP-N-acetyl-alpha-D-glucosamine (R00416, EC 2.7.7.23). Catalysed by bifunctional UDP-N-acetylglucosamine pyrophosphorylase / glucosamine-1-phosphate N-acetyltransferase: RPC_2605.
Step 5: UDP-N-acetyl-alpha-D-glucosamine => UDP-N-acetyl-3-(1-carboxyvinyl)-D-glucosamine. Phosphoenolpyruvate + UDP-N-acetyl-alpha-D-glucosamine <=> UDP-N-acetyl-3-(1-carboxyvinyl)-D-glucosamine + Orthophosphate (R00660, EC 2.5.1.7). Catalysed by UDP-N-acetylglucosamine 1-carboxyvinyltransferase: RPC_4418.
Step 6: UDP-N-acetyl-3-(1-carboxyvinyl)-D-glucosamine => UDP-N-acetylmuramate. UDP-N-acetylmuramate + NAD+ <=> UDP-N-acetyl-3-(1-carboxyvinyl)-D-glucosamine + NADH + H+ (R03191, EC 1.3.1.98). Catalysed by UDP-N-acetylmuramate dehydrogenase: RPC_3304. Alternatively: UDP-N-acetylmuramate + NADP+ <=> UDP-N-acetyl-3-(1-carboxyvinyl)-D-glucosamine + NADPH + H+ (R03192, EC 1.3.1.98). Catalysed by UDP-N-acetylmuramate dehydrogenase: RPC_3304.

## UDP-Glc biosynthesis, Glc => UDP-Glc (module M00549, complete in this genome)
Step 1: alpha-D-Glucose => alpha-D-Glucose 6-phosphate. ATP + alpha-D-Glucose <=> ADP + alpha-D-Glucose 6-phosphate (R01786, EC 2.7.1.2). Catalysed by glucokinase: RPC_4623.
Step 2: alpha-D-Glucose 6-phosphate <=> D-Glucose 1-phosphate. D-Glucose 1-phosphate <=> alpha-D-Glucose 6-phosphate (R00959, EC 5.4.2.2). Catalysed by phosphoglucomutase: RPC_1233; phosphomannomutase / phosphoglucomutase: RPC_4239.
Step 3: D-Glucose 1-phosphate <=> UDP-glucose. UTP + D-Glucose 1-phosphate <=> Diphosphate + UDP-glucose (R00289, EC 2.7.7.9). Catalysed by UTP--glucose-1-phosphate uridylyltransferase: RPC_0765.

## GDP-Man biosynthesis, Fru-6P => GDP-Man (module M01000, complete in this genome)
Step 1: D-Fructose 6-phosphate <=> D-Mannose 6-phosphate. D-Mannose 6-phosphate <=> D-Fructose 6-phosphate (R00772, EC 5.3.1.8). Catalysed by mannose-1-phosphate guanylyltransferase / mannose-6-phosphate isomerase: RPC_4235.
Step 2: D-Mannose 6-phosphate <=> D-Mannose 1-phosphate (R01818, EC 5.4.2.8). Catalysed by phosphomannomutase / phosphoglucomutase: RPC_4239.
Step 3: D-Mannose 1-phosphate <=> GDP-mannose. GTP + D-Mannose 1-phosphate <=> Diphosphate + GDP-mannose (R00885, EC 2.7.7.13). Catalysed by mannose-1-phosphate guanylyltransferase / mannose-6-phosphate isomerase: RPC_4235.

## UDP-GlcA/GalA biosynthesis, UDP-Glc => UDP-GlcA => UDP-GalA (module M00999, complete in this genome)
Step 1: UDP-glucose => UDP-glucuronate. UDP-glucose + H2O + 2 NAD+ <=> UDP-glucuronate + 2 NADH + 2 H+ (R00286, EC 1.1.1.22). Catalysed by UDPglucose 6-dehydrogenase: RPC_4156.
Step 2: UDP-glucuronate <=> UDP-D-galacturonate (R01385, EC 5.1.3.6). Catalysed by UDP-glucuronate 4-epimerase: RPC_1433.

## UDP-MurNAc biosynthesis, anhMurNAc => UDP-MurNAc (module M00996, partly present)
Step 1: 1,6-Anhydro-N-acetyl-beta-muramate => N-Acetylmuramic acid 6-phosphate. ATP + 1,6-Anhydro-N-acetyl-beta-muramate + H2O <=> ADP + N-Acetylmuramic acid 6-phosphate (R12755, EC 2.7.1.170). Catalysed by anhydro-N-acetylmuramic acid kinase: RPC_2844.
Step 2: N-Acetylmuramic acid 6-phosphate => N-Acetylmuramate. Reaction R11785. No gene is listed for this step.
Step 3: N-Acetylmuramate => N-Acetylmuramic acid alpha-1-phosphate. N-Acetylmuramate + ATP <=> N-Acetylmuramic acid alpha-1-phosphate + ADP (R11024, EC 2.7.1.221). Catalysed by N-acetylmuramate 1-kinase: RPC_0383.
Step 4: N-Acetylmuramic acid alpha-1-phosphate => UDP-N-acetylmuramate. N-Acetylmuramic acid alpha-1-phosphate + UTP <=> UDP-N-acetylmuramate + Diphosphate (R11025, EC 2.7.7.99). Catalysed by N-acetyl-alpha-D-muramate 1-phosphate uridylyltransferase: RPC_0385.

## Further reactions
- UDP-glucuronate => UDP-D-xylose. UDP-glucuronate <=> UDP-D-xylose + CO2 (R01384, EC 4.1.1.35). Catalysed by UDP-glucuronate decarboxylase: RPC_4166.
- UDP-glucose <=> UDP-alpha-D-galactose (R00291, EC 5.1.3.2). Catalysed by UDP-glucose 4-epimerase: RPC_1427, RPC_4198, RPC_4439.
- UDP-N-acetyl-alpha-D-glucosamine <=> UDP-N-acetyl-D-mannosamine (R00420, EC 5.1.3.14). Catalysed by UDP-N-acetylglucosamine 2-epimerase (non-hydrolysing): RPC_4203.
- N-Acetyl-D-glucosamine => N-Acetyl-alpha-D-glucosamine 1-phosphate. N-Acetyl-D-glucosamine + ATP <=> N-Acetyl-alpha-D-glucosamine 1-phosphate + ADP (R08968, EC 2.7.1.162, 2.7.1.-). Catalysed by N-acetylmuramate 1-kinase: RPC_0383.
- Chitobiose => N-Acetyl-D-glucosamine. Chitobiose + H2O <=> 2 N-Acetyl-D-glucosamine (R00022, EC 3.2.1.52). Catalysed by beta-N-acetylhexosaminidase: RPC_2510.
- alpha-D-Glucose 6-phosphate <=> beta-D-Fructose 6-phosphate (R02740, EC 5.3.1.9). Catalysed by transaldolase / glucose-6-phosphate isomerase: RPC_3670.
- alpha-D-Glucose 6-phosphate <=> D-Fructose 6-phosphate (R13199, EC 5.3.1.9). Catalysed by transaldolase / glucose-6-phosphate isomerase: RPC_3670.
- D-Glucose 1-phosphate <=> ADP-glucose. ATP + D-Glucose 1-phosphate <=> Diphosphate + ADP-glucose (R00948, EC 2.7.7.27). Catalysed by glucose-1-phosphate adenylyltransferase: RPC_0611.
- D-Glucose 1-phosphate <=> CDP-glucose. CTP + D-Glucose 1-phosphate <=> Diphosphate + CDP-glucose (R00956, EC 2.7.7.33). Catalysed by glucose-1-phosphate cytidylyltransferase: RPC_4218.
- D-Glucose 1-phosphate => dTDP-glucose. dTTP + D-Glucose 1-phosphate <=> Diphosphate + dTDP-glucose (R02328, EC 2.7.7.24). Catalysed by glucose-1-phosphate thymidylyltransferase: RPC_4186.
- D-Mannose => D-Mannose 6-phosphate. Protein N(pi)-phospho-L-histidine + D-Mannose <=> Protein histidine + D-Mannose 6-phosphate (R02630, EC 2.7.1.191). Catalysed by mannose PTS system EIIA component: RPC_0594.

## Compounds on the reference map, across all species
UDP-glucose; D-Glucose; UDP-N-acetyl-alpha-D-glucosamine; UDP-alpha-D-galactose; D-Fructose 6-phosphate; D-Fructose; GDP-mannose; D-Glucose 1-phosphate; N-Acetyl-D-glucosamine; D-Mannose; UDP-glucuronate; D-Xylose; UDP-D-xylose; D-Glucuronate; UDP-N-acetyl-D-galactosamine; D-Arabinose; L-Arabinose; alpha-D-Glucose; D-Mannose 6-phosphate; GDP-L-fucose; D-Glucosamine; D-Galacturonate; D-Glucosamine 6-phosphate; N-Acetyl-D-glucosamine 6-phosphate; GDP-glucose; alpha-D-Galactose 1-phosphate; Chitin; ADP-glucose; CDP-glucose; UDP-D-galacturonate; D-Mannose 1-phosphate; N-Acetyl-D-mannosamine; alpha-D-Glucose 6-phosphate; Pectin; Chitosan; dTDP-glucose; UDP-L-arabinose; GDP-D-mannuronate; alpha-D-Galactose; L-Fucose; UDP-N-acetylmuramate; N-Acetyl-D-galactosamine; UDP-N-acetyl-D-mannosamine; UDP-apiose; Chitobiose; D-Galactosamine; GDP-L-galactose; 1,4-beta-D-Xylan; Arabinan; N-Acetylmuramate; L-Fucose 1-phosphate; UDP-alpha-D-galactofuranose; alpha-D-Xylose 1-phosphate; beta-L-Arabinose 1-phosphate; 1-Phospho-alpha-D-galacturonate; N-Acetyl-D-mannosamine 6-phosphate; N-Acetyl-alpha-D-glucosamine 1-phosphate; UDP-N-acetyl-3-(1-carboxyvinyl)-D-glucosamine; D-Glucuronate 1-phosphate; D-Glucosaminide; alpha-D-Glucosamine 1-phosphate; N-Acetyl-D-galactosamine 6-phosphate; D-Galactosamine 6-phosphate; UDP-6-sulfoquinovose; GDP-L-gulose; alpha-D-Arabinopyranose 1-phosphate; N-Acetylmuramic acid 6-phosphate; GDP-D-arabinopyranose; N-Acetyl-alpha-D-galactosamine 1-phosphate; UDP-L-arabinofuranose; 1,6-Anhydro-N-acetyl-beta-muramate; N-Acetylmuramic acid alpha-1-phosphate; alpha-D-Galactosamine 1-phosphate

## Modules complete in this genome
- UDP-Glc biosynthesis, Glc => UDP-Glc (M00549)
- UDP-GlcNAc biosynthesis, prokaryotes, Fru-6P => UDP-GlcNAc (M00909)
- UDP-MurNAc biosynthesis, Fru-6P => UDP-MurNAc (M00995)
- UDP-GlcA/GalA biosynthesis, UDP-Glc => UDP-GlcA => UDP-GalA (M00999)
- GDP-Man biosynthesis, Fru-6P => GDP-Man (M01000)

## Related pathways
- Glycolysis / Gluconeogenesis; Pentose and glucuronate interconversions; Fructose and mannose metabolism; Galactose metabolism; Ascorbate and aldarate metabolism; Starch and sucrose metabolism; Streptomycin biosynthesis; Polyketide sugar unit biosynthesis; Acarbose and validamycin biosynthesis; Lipopolysaccharide biosynthesis; Biosynthesis of various nucleotide sugars; Peptidoglycan biosynthesis
